A KEGG organism pathway
Organism: Chromobacterium phragmitis IIBBL 274-1 (Prokaryotes > Bacteria > Betaproteobacteria > Chromobacterium)
Projected from a reference pathway through KEGG orthologs, so not all of it need apply to this organism.

Reaction sequence 1 (genes listed for only part of it)
1) Sulfur-carrier protein => Adenylyl-[sulfur-carrier protein]. Reaction R07459. No gene is listed for this step.
2) Adenylyl-[sulfur-carrier protein] => Thiocarboxy-[sulfur-carrier protein]. Reaction R07461. No gene is listed for this step.
3) New starting compound: L-Tyrosine => Iminoglycine. Reaction R10246. No gene is listed for this step.
4) 1-Deoxy-D-xylulose 5-phosphate + Iminoglycine + Thiocarboxy-[sulfur-carrier protein] => 2-[(2R,5Z)-2-Carboxy-4-methylthiazol-5(2H)-ylidene]ethyl phosphate. 1-Deoxy-D-xylulose 5-phosphate + Iminoglycine + Thiocarboxy-[sulfur-carrier protein] <=> 2-[(2R,5Z)-2-Carboxy-4-methylthiazol-5(2H)-ylidene]ethyl phosphate + Sulfur-carrier protein + 2 H2O (R10247, EC 2.8.1.10). Catalysed by thiazole synthase: DK843_09455.
5) 2-[(2R,5Z)-2-Carboxy-4-methylthiazol-5(2H)-ylidene]ethyl phosphate => 2-(2-Carboxy-4-methylthiazol-5-yl)ethyl phosphate. Reaction R09977. No gene is listed for this step.
6) New starting compound: Aminoimidazole ribotide => 4-Amino-2-methyl-5-(phosphooxymethyl)pyrimidine. Aminoimidazole ribotide + S-Adenosyl-L-methionine <=> 4-Amino-2-methyl-5-(phosphooxymethyl)pyrimidine + 5'-Deoxyadenosine + L-Methionine + Formate + CO (R03472, EC 4.1.99.17). Catalysed by phosphomethylpyrimidine synthase: DK843_13730.
7) 4-Amino-2-methyl-5-(phosphooxymethyl)pyrimidine => 4-Amino-5-hydroxymethyl-2-methylpyrimidine diphosphate. ATP + 4-Amino-2-methyl-5-(phosphooxymethyl)pyrimidine <=> ADP + 4-Amino-5-hydroxymethyl-2-methylpyrimidine diphosphate (R04509, EC 2.7.4.7). Catalysed by hydroxymethylpyrimidine/phosphomethylpyrimidine kinase: DK843_14255.
8) 4-Amino-5-hydroxymethyl-2-methylpyrimidine diphosphate + 2-(2-Carboxy-4-methylthiazol-5-yl)ethyl phosphate => Thiamin monophosphate. 4-Amino-5-hydroxymethyl-2-methylpyrimidine diphosphate + 2-(2-Carboxy-4-methylthiazol-5-yl)ethyl phosphate <=> Thiamin monophosphate + Diphosphate + CO2 (R10712, EC 2.5.1.3). Catalysed by thiamine-phosphate pyrophosphorylase: DK843_14250.
9) Thiamin monophosphate => Thiamin diphosphate. ATP + Thiamin monophosphate <=> ADP + Thiamin diphosphate (R00617, EC 2.7.4.16). Catalysed by thiamine-monophosphate kinase: thiL (DK843_02210).

Reaction sequence 2 (genes listed for only part of it)
1) 5-(2-Hydroxyethyl)-4-methylthiazole => 4-Methyl-5-(2-phosphooxyethyl)thiazole. Reaction R04448. No gene is listed for this step.
2) New starting compound: 4-Amino-5-hydroxymethyl-2-methylpyrimidine => 4-Amino-2-methyl-5-(phosphooxymethyl)pyrimidine. ATP + 4-Amino-5-hydroxymethyl-2-methylpyrimidine <=> ADP + 4-Amino-2-methyl-5-(phosphooxymethyl)pyrimidine (R03471, EC 2.7.1.49). Catalysed by hydroxymethylpyrimidine/phosphomethylpyrimidine kinase: DK843_14255.
3) 4-Amino-2-methyl-5-(phosphooxymethyl)pyrimidine => 4-Amino-5-hydroxymethyl-2-methylpyrimidine diphosphate. Reaction R04509 (DK843_14255), as in step 7 of reaction sequence 1.
4) 4-Amino-5-hydroxymethyl-2-methylpyrimidine diphosphate + 4-Methyl-5-(2-phosphooxyethyl)thiazole => Thiamin monophosphate. 4-Amino-5-hydroxymethyl-2-methylpyrimidine diphosphate + 4-Methyl-5-(2-phosphooxyethyl)thiazole <=> Diphosphate + Thiamin monophosphate (R03223, EC 2.5.1.3). Catalysed by thiamine-phosphate pyrophosphorylase: DK843_14250.

Further reactions
  Thiamin monophosphate => Thiamine. Thiamin monophosphate + H2O <=> Thiamine + Orthophosphate (R02135, EC 3.1.3.1, 3.1.3.100). Catalysed by alkaline phosphatase: DK843_20630, DK843_20635; ribosome biogenesis GTPase / thiamine phosphate phosphatase: rsgA (DK843_00645), rsgA (DK843_02070).
  Thiamin diphosphate => Thiamin monophosphate. Thiamin diphosphate + H2O <=> Thiamin monophosphate + Orthophosphate (R00615, EC 3.6.1.-). Catalysed by ribosome biogenesis GTPase / thiamine phosphate phosphatase: rsgA.
  Thiamin diphosphate => Thiamin triphosphate. Thiamin diphosphate + ADP <=> Thiamin triphosphate + AMP (R11319, EC 2.7.4.3). Catalysed by adenylate kinase: DK843_07125.
  D-Glyceraldehyde 3-phosphate + Pyruvate => 1-Deoxy-D-xylulose 5-phosphate. Pyruvate + D-Glyceraldehyde 3-phosphate <=> 1-Deoxy-D-xylulose 5-phosphate + CO2 (R05636, EC 2.2.1.7). Catalysed by 1-deoxy-D-xylulose-5-phosphate synthase: DK843_03365.
  [Enzyme]-cysteine + L-Cysteine => [Enzyme]-S-sulfanylcysteine. [Enzyme]-cysteine + L-Cysteine <=> [Enzyme]-S-sulfanylcysteine + L-Alanine (R07460, EC 2.8.1.7). Catalysed by cysteine desulfurase: DK843_18460.

Name of this pathway: Thiamine metabolism - Chromobacterium phragmitis IIBBL 274-1
KEGG pathway chrb00730
Class: Metabolism > Metabolism of cofactors and vitamins
